Methylamine degradation in Nocardioides albus

Class: One-carbon metabolism. Proteins placed by automatic annotation (unreviewed entries).

Other members. Genes: FHS12_004184 (A0A7W5A8A2)
